Mycoplasmoides pneumoniae S55-tet-R
===================================

Carbohydrate-active enzymes of this genome, by CAZy family (locus or protein name [GenBank protein]).
Taxonomy ID: 2104
Lineage: cellular organisms; Bacteria; Bacillati; Mycoplasmatota; Mycoplasmoidales; Mycoplasmoidaceae; Mycoplasmoides
GlycosylTransferases (GT) in 2 proteins

GT2
  B7R99_00415 [ARI13540.1]
  B7R99_00155 [ARI13493.1]